MapMan bin: DNA damage response > nucleotide excision repair (NER) > multi-functional TFIIh complex > core module > subunit TFB2
Species: Trifolium pratense
Database: MapMan bin assignment (PLAZA 5.0)
Identifier: 14.6.3.2.5
Parent bin: DNA damage response > nucleotide excision repair (NER) > multi-functional TFIIh complex > core module

Genes assigned to this bin (1):
- TPR.G12033
